A KEGG organism pathway
Organism: Methanimicrococcus stummii (Prokaryotes > Archaea > Methanobacteriota > Methanimicrococcus)
Derived from the reference map by orthology, which does not show that the pathway is active here.

Reactions:
* beta-Alanine => D-4'-Phosphopantothenate. ATP + (R)-4-Phosphopantoate + beta-Alanine <=> AMP + Diphosphate + D-4'-Phosphopantothenate (R09379, EC 6.3.2.36). Catalysed by 4-phosphopantoate---beta-alanine ligase: MmiEs2_08190.
* L-Aspartate => beta-Alanine. L-Aspartate <=> beta-Alanine + CO2 (R00489, EC 4.1.1.11). Catalysed by tyrosine decarboxylase / aspartate 1-decarboxylase: hdc (MmiEs2_14580).

Name of this pathway: beta-Alanine metabolism - Methanimicrococcus stummii
KEGG pathway mees00410
Class: Metabolism > Metabolism of other amino acids
